A KEGG organism pathway
Organism: Enterobacter mori (Prokaryotes > Bacteria > Enterobacteria > Enterobacter)
Genes are placed on KEGG's reference pathway by orthology. The organism may not use every step.

[Genes]
- rnc (L6Y89_16265): ribonuclease III [K03685; EC 3.1.26.3]
- orn (L6Y89_01835): oligoribonuclease [K13288; EC 3.1.-.-]

The pathway described above: Ribosome biogenesis in eukaryotes - Enterobacter mori
KEGG pathway emor03008
Class: Genetic Information Processing > Translation
